Organism: Musa acuminata
Source: MapMan bin assignment (PLAZA 5.0)

Genes assigned to this bin (1):
- Ma03_g05430

MapMan bin: Protein translocation > chloroplast > thylakoid membrane Sec1 translocation system > component SecE1
Identifier: 23.1.5.3
Parent bin: Protein translocation > chloroplast > thylakoid membrane Sec1 translocation system
